Organism: Aquimarina spongiae. Proteins placed by automatic annotation (unreviewed entries).

Member: UDP-glucose--hexose-1-phosphate uridylyltransferase (EC 2.7.7.12). Genes: SAMN04488508_106209 (A0A1M6HCF3)
  alpha-D-galactose 1-phosphate + UDP-alpha-D-glucose = alpha-D-glucose 1-phosphate + UDP-alpha-D-galactose [RHEA:13989]
Member: UDP-glucose 4-epimerase (EC 5.1.3.2). Genes: SAMN04488508_108260 (A0A1M6J5J9)
  UDP-alpha-D-glucose = UDP-alpha-D-galactose [RHEA:22168]

Pathway: galactose metabolism (carbohydrate metabolism) in Aquimarina spongiae.
